# Protein homeostasis > autophagy > nucleation complexes > phosphatidylinositol 3-kinase component VPS34/PI3K

Organism: Lotus japonicus
Source: MapMan bin assignment (MapMan store resource 543)

Genes assigned to this bin (1):
- lotjagi2g1v0321200

Identifier: 19.3.2.1
Parent bin: Protein homeostasis > autophagy > nucleation complexes
